Mapoly0011s0205 targets
Marchantia polymorpha, PlantRegMap

Family: HSF
Method: promoter scan with the factor's binding motif, no further support

Genes with the motif in their promoter (402):
Mapoly0027s0087, Mapoly0015s0187, Mapoly0004s0264, Mapoly0045s0028, Mapoly0118s0005, Mapoly0153s0009, Mapoly0192s0010, Mapoly0016s0038, Mapoly0074s0008, Mapoly0022s0033, Mapoly0033s0032, Mapoly0012s0116, Mapoly0014s0094, Mapoly2869s0001, Mapoly0184s0012, Mapoly0005s0164, Mapoly0016s0208, Mapoly0119s0002, Mapoly0053s0053, Mapoly1353s0001, Mapoly0168s0006, Mapoly0058s0021, Mapoly0045s0078, Mapoly0139s0021, Mapoly0025s0063,
Mapoly0030s0008, Mapoly0102s0049, Mapoly0127s0036, Mapoly0019s0063, Mapoly0053s0101, Mapoly0072s0067, Mapoly0001s0069, Mapoly0079s0016, Mapoly0038s0026, Mapoly0010s0148, Mapoly0154s0025, Mapoly0063s0098, Mapoly0023s0147, Mapoly0158s0005, Mapoly0009s0144, Mapoly0051s0055, Mapoly0066s0018, Mapoly0097s0047, Mapoly0031s0179, Mapoly0023s0031, Mapoly0023s0180, Mapoly0035s0154, Mapoly0040s0039, Mapoly0060s0068, Mapoly0087s0074,
Mapoly0021s0136, Mapoly0008s0191, Mapoly0009s0097, Mapoly0002s0069, Mapoly0146s0031, Mapoly0100s0032, Mapoly0047s0082, Mapoly0054s0025, Mapoly0029s0002, Mapoly0044s0112, Mapoly0047s0084, Mapoly0052s0053, Mapoly0062s0089, Mapoly0071s0046, Mapoly0197s0008, Mapoly0044s0011, Mapoly0209s0004, Mapoly0118s0022, Mapoly0015s0162, Mapoly0034s0052, MapolyY_A0011, Mapoly0094s0039, Mapoly0003s0196, Mapoly0084s0023, Mapoly0180s0001,
Mapoly0161s0018, Mapoly0028s0146, Mapoly0077s0045, Mapoly0021s0131, Mapoly0042s0004, Mapoly0010s0172, Mapoly0112s0046, Mapoly0127s0046, Mapoly0154s0010, Mapoly0006s0228, Mapoly0053s0019, Mapoly0054s0064, Mapoly0172s0010, Mapoly0003s0284, Mapoly0031s0087, Mapoly0012s0012, Mapoly0045s0084, Mapoly0032s0159, Mapoly0001s0398, Mapoly0001s0508, Mapoly0016s0065, Mapoly0076s0022, Mapoly0031s0010, Mapoly0056s0027, Mapoly0028s0008,
Mapoly0056s0018, Mapoly0204s0003, Mapoly0066s0058, Mapoly0029s0097, Mapoly0073s0014, Mapoly0050s0105, Mapoly0130s0028, Mapoly0112s0051, Mapoly0001s0426, Mapoly0030s0139, Mapoly0186s0002, Mapoly0010s0018, Mapoly0026s0032, Mapoly0001s0486, Mapoly0006s0097, Mapoly0074s0006, Mapoly0061s0130, Mapoly0001s0080, Mapoly0026s0073, Mapoly0116s0023, Mapoly0073s0070, Mapoly0027s0158, Mapoly0081s0084, Mapoly0014s0089, Mapoly0033s0083,
Mapoly0009s0029, Mapoly0030s0092, Mapoly0010s0131, Mapoly0019s0065, Mapoly0003s0200, Mapoly0003s0205, Mapoly0115s0030, Mapoly0033s0015, Mapoly0055s0023, Mapoly0088s0053, Mapoly0005s0009, Mapoly0035s0133, Mapoly0087s0073, Mapoly0091s0020, Mapoly0047s0126, Mapoly0006s0187, Mapoly0015s0141, Mapoly0013s0131, Mapoly0036s0117, Mapoly2150s0001, Mapoly0003s0263, Mapoly0008s0133, Mapoly0097s0005, Mapoly0088s0006, Mapoly0109s0040,
Mapoly0082s0013, Mapoly0003s0035, Mapoly0054s0015, Mapoly0076s0031, Mapoly0057s0083, Mapoly0019s0114, Mapoly0015s0111, Mapoly0010s0128, Mapoly0181s0002, Mapoly0119s0054, Mapoly0026s0023, Mapoly0016s0055, Mapoly0005s0163, Mapoly0054s0089, Mapoly0002s0152, Mapoly0060s0069, Mapoly0144s0025, Mapoly0204s0006, Mapoly0086s0061, Mapoly0156s0008, Mapoly0090s0026, Mapoly0030s0159, Mapoly0059s0049, Mapoly0131s0008, Mapoly0039s0070,
Mapoly0025s0096, Mapoly0167s0018, Mapoly0052s0032, Mapoly0088s0089, Mapoly0949s0001, Mapoly0015s0178, Mapoly0061s0047, Mapoly0047s0083, Mapoly0020s0031, Mapoly0007s0085, Mapoly0014s0021, Mapoly0084s0086, Mapoly0066s0085, Mapoly0044s0093, Mapoly0029s0042, Mapoly0075s0079, Mapoly0142s0033, Mapoly0067s0033, Mapoly0030s0031, Mapoly0095s0050, Mapoly0040s0035, Mapoly0122s0059, Mapoly0138s0008, Mapoly0054s0011, Mapoly0050s0124,
Mapoly0062s0125, Mapoly0004s0047, Mapoly0045s0127, Mapoly0072s0068, MapolyY_B0022, Mapoly0046s0053, Mapoly0054s0082, Mapoly0008s0198, Mapoly0090s0041, Mapoly0170s0002, Mapoly0027s0002, Mapoly0081s0081, Mapoly0088s0027, Mapoly1270s0001, Mapoly0041s0083, Mapoly0013s0142, Mapoly0028s0125, Mapoly0075s0081, Mapoly0026s0033, Mapoly0103s0038, Mapoly0048s0086, Mapoly0027s0088, Mapoly0083s0062, Mapoly0057s0068, Mapoly0105s0020,
Mapoly0155s0014, Mapoly0001s0003, Mapoly0029s0044, Mapoly0057s0041, Mapoly0112s0015, Mapoly0204s0001, Mapoly0042s0034, Mapoly0087s0056, Mapoly0001s0299, Mapoly0010s0176, Mapoly0006s0091, Mapoly0005s0270, Mapoly0035s0081, Mapoly0015s0079, Mapoly0025s0054, Mapoly0075s0028, Mapoly0009s0193, Mapoly0059s0108, Mapoly0075s0048, Mapoly0136s0006, Mapoly0027s0146, Mapoly0120s0021, Mapoly0045s0008, Mapoly0011s0149, Mapoly0001s0005,
Mapoly0196s0001, Mapoly0013s0060, Mapoly0148s0034, Mapoly0020s0120, MapolyY_B0001, Mapoly0033s0098, Mapoly0057s0063, Mapoly0006s0142, Mapoly0115s0025, Mapoly0076s0004, Mapoly0191s0005, Mapoly0034s0038, Mapoly0223s0006, Mapoly0119s0024, Mapoly0005s0017, Mapoly0016s0014, Mapoly0145s0003, Mapoly0013s0042, Mapoly0002s0235, Mapoly0071s0007, Mapoly0014s0103, Mapoly0932s0001, Mapoly0148s0015, Mapoly0011s0189, Mapoly0069s0037,
Mapoly0135s0013, Mapoly0054s0070, Mapoly0031s0060, Mapoly0002s0211, Mapoly0001s0526, Mapoly0048s0028, Mapoly0015s0078, Mapoly1022s0001, Mapoly0161s0006, Mapoly0006s0284, Mapoly0123s0005, Mapoly0036s0089, Mapoly0046s0068, Mapoly0102s0018, Mapoly0141s0005, Mapoly0011s0040, Mapoly0059s0057, Mapoly0030s0118, Mapoly0056s0125, Mapoly0055s0026, Mapoly0164s0030, Mapoly0102s0054, Mapoly0075s0027, Mapoly0063s0072, MapolyY_B0032,
Mapoly0001s0358, Mapoly0048s0075, Mapoly0088s0016, Mapoly0054s0030, Mapoly0034s0003, Mapoly0067s0060, Mapoly0090s0077, Mapoly0016s0005, Mapoly0140s0022, Mapoly0204s0002, Mapoly0037s0120, Mapoly0117s0011, Mapoly0211s0003, Mapoly0029s0005, Mapoly0039s0066, Mapoly0031s0027, Mapoly0004s0045, Mapoly0095s0003, Mapoly0032s0063, Mapoly0081s0018, Mapoly0016s0146, Mapoly0247s0002, Mapoly0049s0099, Mapoly0035s0113, Mapoly0064s0016,
Mapoly0014s0158, Mapoly0014s0125, Mapoly0070s0011, Mapoly0005s0160, Mapoly0010s0184, Mapoly0071s0016, Mapoly0146s0039, Mapoly0009s0096, Mapoly0087s0027, Mapoly0028s0018, Mapoly0007s0184, Mapoly0020s0173, Mapoly0087s0071, Mapoly0045s0090, Mapoly0061s0084, Mapoly0067s0105, Mapoly0027s0103, Mapoly0013s0041, Mapoly0011s0115, Mapoly0195s0004, Mapoly0022s0060, Mapoly0024s0139, Mapoly0011s0063, Mapoly0027s0123, Mapoly0044s0128,
Mapoly0051s0054, Mapoly0077s0061, Mapoly0011s0025, Mapoly0015s0092, Mapoly0052s0049, Mapoly0204s0008, Mapoly0022s0113, Mapoly0022s0177, Mapoly0030s0098, Mapoly0109s0023, Mapoly0081s0026, Mapoly0019s0019, Mapoly0072s0113, Mapoly0001s0509, Mapoly0057s0052, Mapoly0017s0030, Mapoly0009s0131, Mapoly0163s0006, Mapoly0006s0121, Mapoly0001s0279, Mapoly0014s0073, Mapoly0147s0038, Mapoly0008s0136, Mapoly0031s0148, Mapoly0051s0043,
Mapoly0011s0191, Mapoly0217s0002, Mapoly0144s0013, Mapoly0022s0021, Mapoly0180s0005, Mapoly0080s0058, Mapoly0005s0025, Mapoly1790s0001, Mapoly0011s0192, Mapoly0174s0023, Mapoly0121s0013, Mapoly0061s0015, Mapoly0064s0049, Mapoly0178s0020, Mapoly0004s0017, Mapoly0045s0146, Mapoly0101s0058, Mapoly0034s0126, Mapoly0104s0031, Mapoly0130s0003, Mapoly0050s0037, Mapoly0212s0009, Mapoly0004s0077, Mapoly0152s0025, Mapoly0159s0011,
Mapoly0159s0019, Mapoly0002s0112
